# altered Jak-Stat signaling pathway

Organism: Chinchilla lanigera
Source: Rat Genome Database Pathway Ontology annotations
Evidence codes: ISO sequence orthology

Jak-Stat signaling pathways that deviate from what their normal course should be.

Genes annotated directly (2):
- Jak2 (Janus kinase 2): ISO PMID:12032773
- Jak3 (Janus kinase 3): ISO PMID:12032773

Identifier: PW:0000367
Parent terms: is a Jak-Stat signaling pathway; is a altered tyrosine-specific protein kinase mediated signaling pathway; is a altered signaling pathway pertinent to immunity
